Valine, leucine and isoleucine biosynthesis in unclassified Alistipes (metagenomic species pangenome msp_0849)
Subsystem of Gut microbiome atlas model msp_0849, a genome-scale metabolic model of unclassified Alistipes (metagenomic species pangenome msp_0849). It holds 4 reactions.
The model file names no subsystems; reactions are grouped by the subsystem or pathway that their identifiers have in BiGG, VMH, KEGG or MetaCyc, so a group may be only a fragment of its pathway.

- D-Citramalate ⇌ H2O + Citraconate in the cytosol. (R)-2-Methylmalate hydro-lyase (EC 4.2.1.35), no gene assigned.
- H2O + Citraconate ⇌ D-erythro-3-Methylmalate in the cytosol. rxn02751, no gene assigned.
- 2-Isopropylmalate ⇌ H2O + 2-Isopropylmaleate in the cytosol. 2-Isopropylmalate hydro-lyase (EC 4.2.1.33), no gene assigned.
- 3-Isopropylmalate ⇌ H2O + 2-Isopropylmaleate in the cytosol. 3-Isopropylmalate hydro-lyase (EC 4.2.1.33), no gene assigned.